MapMan bin: Protein translocation > endoplasmic reticulum > co-translational insertion system
Species: Petunia axillaris
Database: MapMan bin assignment (PLAZA 5.0)
Identifier: 23.3.1
Parent bin: Protein translocation > endoplasmic reticulum
Child terms with annotated genes: Protein translocation > endoplasmic reticulum > co-translational insertion system > SRP (signal recognition particle) complex (7); Protein translocation > endoplasmic reticulum > co-translational insertion system > SRP (signal recognition particle) receptor complex (5); Protein translocation > endoplasmic reticulum > co-translational insertion system > Sec61 subcomplex (9); Protein translocation > endoplasmic reticulum > co-translational insertion system > accessory component Sec62 (3); Protein translocation > endoplasmic reticulum > co-translational insertion system > accessory component Sec63 (2); Protein translocation > endoplasmic reticulum > co-translational insertion system > accessory component TPR7 (4)

Protein translocation > endoplasmic reticulum > co-translational insertion system > SRP (signal recognition particle) complex (7):
Peaxi162Scf00029g02527, Peaxi162Scf00074g00538, Peaxi162Scf00180g00117, Peaxi162Scf00332g00534, Peaxi162Scf00700g00135, Peaxi162Scf00935g00018, Peaxi162Scf01093g00218

Protein translocation > endoplasmic reticulum > co-translational insertion system > SRP (signal recognition particle) receptor complex (5):
Peaxi162Scf00062g00219, Peaxi162Scf01764g00002, Peaxi162Scf00643g00413, Peaxi162Scf00086g00133, Peaxi162Scf00086g00329

Protein translocation > endoplasmic reticulum > co-translational insertion system > Sec61 subcomplex (9):
Peaxi162Scf00089g00231, Peaxi162Scf00202g02025, Peaxi162Scf00350g00217, Peaxi162Scf00377g00022, Peaxi162Scf00536g00415, Peaxi162Scf00692g00316, Peaxi162Scf00763g00226, Peaxi162Scf01052g00013, Peaxi162Scf02098g00011

Protein translocation > endoplasmic reticulum > co-translational insertion system > accessory component Sec62 (3):
Peaxi162Scf00004g02527, Peaxi162Scf00004g02528, Peaxi162Scf00032g00327

Protein translocation > endoplasmic reticulum > co-translational insertion system > accessory component Sec63 (2):
Peaxi162Scf00444g00247, Peaxi162Scf00820g00510

Protein translocation > endoplasmic reticulum > co-translational insertion system > accessory component TPR7 (4):
Peaxi162Scf00098g01532 Peaxi162Scf00259g00025 Peaxi162Scf00259g00026 Peaxi162Scf00259g00213
